A KEGG organism pathway
Organism: Acinetobacter radioresistens (Prokaryotes > Bacteria > other Gammaproteobacteria > Acinetobacter)
The steps and any description are KEGG's general ones. This genome's genes are matched to them by orthology.

Reaction sequence 1:
1) 3-Phospho-D-glycerate => 3-Phosphonooxypyruvate. 3-Phospho-D-glycerate + NAD+ <=> 3-Phosphonooxypyruvate + NADH + H+ (R01513, EC 1.1.1.95). Catalysed by D-3-phosphoglycerate dehydrogenase / 2-oxoglutarate reductase: DOM24_13000.
2) 3-Phosphonooxypyruvate => O-Phospho-L-serine. O-Phospho-L-serine + 2-Oxoglutarate <=> 3-Phosphonooxypyruvate + L-Glutamate (R04173, EC 2.6.1.52). Catalysed by phosphoserine aminotransferase: DOM24_09645.
3) O-Phospho-L-serine => L-Serine. O-Phospho-L-serine + H2O <=> L-Serine + Orthophosphate (R00582, EC 3.1.3.3). Catalysed by phosphoserine phosphatase: serB (DOM24_13930); phosphoserine / homoserine phosphotransferase: DOM24_03000.

Reaction sequence 2 (genes listed for only part of it):
1) Glycine => L-Serine. 5,10-Methylenetetrahydrofolate + Glycine + H2O <=> Tetrahydrofolate + L-Serine (R00945, EC 2.1.2.1). Catalysed by glycine hydroxymethyltransferase: glyA (DOM24_09005).
2) L-Serine => Hydroxypyruvate. Reaction R00588. No gene is listed for this step.
3) Hydroxypyruvate => D-Glycerate. D-Glycerate + NAD+ <=> Hydroxypyruvate + NADH + H+ (R01388, EC 1.1.1.29). Catalysed by glycerate dehydrogenase: DOM24_12935.
4) D-Glycerate => 2-Phospho-D-glycerate. Reaction R08572. No gene is listed for this step.
5) 2-Phospho-D-glycerate <=> Phosphoenolpyruvate. 2-Phospho-D-glycerate <=> Phosphoenolpyruvate + H2O (R00658, EC 4.2.1.11). Catalysed by enolase 1/2/3: DOM24_07450.
6) Phosphoenolpyruvate => Oxaloacetate. Orthophosphate + Oxaloacetate <=> H2O + Phosphoenolpyruvate + CO2 (R00345, EC 4.1.1.31). Catalysed by phosphoenolpyruvate carboxylase: DOM24_14210.
7) Oxaloacetate => (S)-Malate. (S)-Malate + NAD+ <=> Oxaloacetate + NADH + H+ (R00342, EC 1.1.1.37). Catalysed by malate dehydrogenase: DOM24_12455.
8) (S)-Malate => L-Malyl-CoA. Reaction R01256. No gene is listed for this step.
9) L-Malyl-CoA => Glyoxylate. Reaction R00473. No gene is listed for this step.
10) Glyoxylate => Glycine. Reaction R00588. No gene is listed for this step.

Reaction sequence 3 (genes listed for only part of it):
1) Formaldehyde => Glycerone. Reaction R01440. No gene is listed for this step.
2) Glycerone => Glycerone phosphate. Reaction R01011. No gene is listed for this step.
3) Glycerone phosphate <=> D-Fructose 1,6-bisphosphate. D-Fructose 1,6-bisphosphate <=> Glycerone phosphate + D-Glyceraldehyde 3-phosphate (R01068, EC 4.1.2.13). Catalysed by fructose-bisphosphate aldolase, class II: DOM24_07710.
4) D-Fructose 1,6-bisphosphate => D-Fructose 6-phosphate. D-Fructose 1,6-bisphosphate + H2O <=> D-Fructose 6-phosphate + Orthophosphate (R00762, EC 3.1.3.11). Catalysed by fructose-1,6-bisphosphatase I: DOM24_09535.

Further reactions:
Acetate <=> Acetyl phosphate. ATP + Acetate <=> ADP + Acetyl phosphate (R00315, EC 2.7.2.1). Catalysed by acetate kinase: DOM24_02040.
Acetyl phosphate <=> Acetyl-CoA. Acetyl-CoA + Orthophosphate <=> CoA + Acetyl phosphate (R00230, EC 2.3.1.8). Catalysed by phosphate acetyltransferase: DOM24_02035.
Acetate <=> Acetyl-CoA. ATP + Acetate + CoA <=> AMP + Diphosphate + Acetyl-CoA (R00235, EC 6.2.1.1). Catalysed by acetyl-CoA synthetase: DOM24_05090, DOM24_06750, acs (DOM24_13620).
(2R)-3-Sulfolactate => 3-Sulfopyruvate. (2R)-3-Sulfolactate + NAD+ <=> 3-Sulfopyruvate + NADH + H+ (R07136, EC 1.1.1.37). Catalysed by malate dehydrogenase: DOM24_12455.
L-Serine => 5,10-Methylenetetrahydromethanopterin. L-Serine + 5,6,7,8-Tetrahydromethanopterin <=> 5,10-Methylenetetrahydromethanopterin + Glycine + H2O (R09099, EC 2.1.2.1). Catalysed by glycine hydroxymethyltransferase: glyA.
2-Phospho-D-glycerate <=> 3-Phospho-D-glycerate (R01518, EC 5.4.2.12). Catalysed by 2,3-bisphosphoglycerate-independent phosphoglycerate mutase: DOM24_00765.
Pyruvate => Phosphoenolpyruvate. ATP + Pyruvate + H2O <=> AMP + Phosphoenolpyruvate + Orthophosphate (R00199, EC 2.7.9.2). Catalysed by pyruvate, water dikinase: DOM24_05020.
S-(Hydroxymethyl)glutathione => S-Formylglutathione. S-(Hydroxymethyl)glutathione + NAD+ <=> S-Formylglutathione + NADH + H+ (R06983, EC 1.1.1.284). Catalysed by S-(hydroxymethyl)glutathione dehydrogenase / alcohol dehydrogenase: DOM24_06515.
S-Formylglutathione => Formate. S-Formylglutathione + H2O <=> Formate + Glutathione (R00527, EC 3.1.2.12). Catalysed by S-formylglutathione hydrolase: fghA (DOM24_11990).

Compounds on the reference map, across all species:
CO2; Pyruvate; Acetyl-CoA; Acetate; Oxaloacetate; Glycine; Glyoxylate; Formate; L-Serine; Formaldehyde; Phosphoenolpyruvate; L-Tyrosine; D-Fructose 6-phosphate; Tetrahydrofolate; Glycerone phosphate; D-Glyceraldehyde 3-phosphate; Methanol; 5,10-Methylenetetrahydrofolate; (S)-Malate; Hydroxypyruvate; Glycerone; 3-Phospho-D-glycerate; D-Ribulose 5-phosphate; Methylamine; Acetyl phosphate; D-Xylulose 5-phosphate; CO; D-Glycerate; 2-Oxoadipate; D-Fructose 1,6-bisphosphate; Tyramine; Dimethylamine; Trimethylamine; Sulfoacetaldehyde; 2-Phospho-D-glycerate; Methanofuran; Coenzyme F420; Formylmethanofuran; O-Phospho-L-serine; S-Formylglutathione; N-Methyl-L-glutamate; Reduced coenzyme F420; Trimethylamine N-oxide; 5,6,7,8-Tetrahydromethanopterin; 5-Formyl-5,6,7,8-tetrahydromethanopterin; Methane; 3-Phosphonooxypyruvate; Coenzyme M; 2-(Methylthio)ethanesulfonate; 5,10-Methenyltetrahydromethanopterin; L-Malyl-CoA; 5,10-Methylenetetrahydromethanopterin; 5-Methyl-5,6,7,8-tetrahydromethanopterin; Coenzyme B; 5-Amino-6-(1-D-ribitylamino)uracil; Coenzyme M 7-mercaptoheptanoylthreonine-phosphate heterodisulfide; 3-Sulfopyruvate; D-arabino-Hex-3-ulose 6-phosphate; (2R)-O-Phospho-3-sulfolactate; (2R)-3-Sulfolactate; S-(Hydroxymethyl)glutathione; (R)-(Homo)2-citrate; 2-Oxopimelate; 2-Oxosuberate; 7-Oxoheptanoic acid; 7-Mercaptoheptanoic acid; 7-Mercaptoheptanoylthreonine; (-)-threo-Iso(homo)2-citrate; (R)-(Homo)3-citrate; (-)-threo-Iso(homo)3-citrate; 5-Methyl-H4SPT; Tetrahydrosarcinapterin; Coenzyme F420-3; Coenzyme F420-1; Coenzyme F420-0; 7,8-Didemethyl-8-hydroxy-5-deazariboflavin; (2S)-Lactyl-2-diphospho-5'-guanosine; (2S)-2-Phospholactate; cis-(Homo)2-aconitate; cis-(Homo)3-aconitate; gamma-Glutamyltyramine; (5-Formylfuran-3-yl)methyl phosphate; [5-(Aminomethyl)furan-3-yl]methyl phosphate; [5-(Aminomethyl)furan-3-yl]methyl diphosphate; (4-{4-[2-(gamma-L-Glutamylamino)ethyl]phenoxymethyl}furan-2-yl)methanamine; 5-Amino-5-(4-hydroxybenzyl)-6-(D-ribitylimino)-5,6-dihydrouracil; Dehydro coenzyme F420-0; Enolpyruvoyl-2-diphospho-5'-guanosine

This pathway is Methane metabolism - Acinetobacter radioresistens.
KEGG pathway arj00680
Class: Metabolism > Energy metabolism

Methane is metabolized principally by methanotrophs and methanogens in the global carbon cycle. Methanotrophs consume methane as the only source of carbon, while methanogens produce methane as a metabolic byproduct. Methylotrophs, which are microorganisms that can obtain energy for growth by oxidizing one-carbon compounds, such as methanol and methane, are situated between methanotrophs and methanogens. Methanogens can obtain energy for growth by converting a limited number of substrates to methane under anaerobic conditions. Three types of methanogenic pathways are known: CO2 to methane, methanol to methane, and acetate to methane. Methanogens use 2-mercaptoethanesulfonate (CoM; coenzyme M) as the terminal methyl carrier in methanogenesis and have four enzymes for CoM biosynthesis. Coenzyme B-Coenzyme M heterodisulfide reductase (Hdr), requiring for the final reaction steps of methanogenic pathway, is divided into two types: cytoplasmic HdrABC in most methanogens and membrane-bound HdrED in Methanosarcina species. In methanotrophs and methyltrophs methane is oxidized to form formaldehyde, which is at the diverging point for further oxidation to CO2 for energy source and assimilation for biosynthesis. There are three pathways that convert formaldehyde to C2 or C3 compounds: serine pathway, ribulose monophosphate pathway, and xylulose monophosphate pathway. The first two pathways are found in prokaryotes and the third is found in yeast. As a special case of methylotrophs, various amines can be used as carbon sources in trimethylamine metabolism.

Modules complete in this genome:
Serine biosynthesis, glycerate-3P => serine (M00020)

Related pathways:
Glycolysis / Gluconeogenesis; Pentose phosphate pathway; Glycine, serine and threonine metabolism; Lysine biosynthesis; Glyoxylate and dicarboxylate metabolism; Other carbon fixation pathways; Riboflavin metabolism; Folate biosynthesis; Nitrogen metabolism; Sulfur metabolism
